AGORA2 Bacteroides acidifaciens ERR2221208: Pyrimidine catabolism
Organism: Bacteroides acidifaciens ERR2221208
9 reactions and 6 genes.

1. DCMP Deaminase (DCMPDA), EC 3.5.4.12
   dCMP + H2O + H+ ⇌ dUMP + Ammonium  (cytosol)
   Genes: ERR2221208.contigs.RAST.CDS.1426

2. 5-Nucleotidase (dUMP) (NTD1), EC 3.1.3.5, 3.1.3.89
   dUMP + H2O → Deoxyuridine + phosphate  (cytosol)
   Genes: (ERR2221208.contigs.RAST.CDS.666 or ERR2221208.contigs.RAST.CDS.665) or ERR2221208.contigs.RAST.CDS.947

3. DUTP Diphosphatase (DUTPDP), EC 3.6.1.-, 3.6.1.23, 3.6.1.9
   dUTP + H2O → dUMP + H+ + Diphosphate  (cytosol)
   Genes: ERR2221208.contigs.RAST.CDS.2285

4. 5-Nucleotidase (UMP) (NTD2), EC 3.1.3.5
   H2O + UMP → phosphate + Uridine  (cytosol)
   Genes: ERR2221208.contigs.RAST.CDS.665 or ERR2221208.contigs.RAST.CDS.666

5. 5-Nucleotidase (dCMP) (NTD3), EC 3.1.3.5, 3.1.3.89
   dCMP + H2O → Deoxycytidine + phosphate  (cytosol)
   Genes: ERR2221208.contigs.RAST.CDS.666 or ERR2221208.contigs.RAST.CDS.665

6. Deoxycytidine Deaminase (DCYTD), EC 3.5.4.5
   Deoxycytidine + H2O + H+ → Deoxyuridine + Ammonium  (cytosol)
   Genes: ERR2221208.contigs.RAST.CDS.1922

7. 5-Nucleotidase (CMP) (NTD4), EC 3.1.3.5, 3.1.3.91
   CMP + H2O → Cytidine + phosphate  (cytosol)
   Genes: ERR2221208.contigs.RAST.CDS.665 or ERR2221208.contigs.RAST.CDS.666

8. Cytidine Deaminase (CYTD), EC 3.5.4.5
   Cytidine + H2O + H+ → Ammonium + Uridine  (cytosol)
   Genes: ERR2221208.contigs.RAST.CDS.1922

9. 5-Nucleotidase (dTMP) (NTD5), EC 3.1.3.35, 3.1.3.5, 3.1.3.89
   dTMP + H2O → phosphate + Thymidine  (cytosol)
   Genes: ERR2221208.contigs.RAST.CDS.666 or ERR2221208.contigs.RAST.CDS.665